Organism: Microbacterium sediminis. Proteins placed by automatic annotation (unreviewed entries).

Member: glucosamine-1-phosphate N-acetyltransferase (EC 2.3.1.157); UDP-N-acetylglucosamine diphosphorylase (EC 2.7.7.23). Genes: glmU (A7J15_11565, A0A1B9NJ37)
  alpha-D-glucosamine 1-phosphate + acetyl-CoA = N-acetyl-alpha-D-glucosamine 1-phosphate + CoA + H(+) [RHEA:13725]
  N-acetyl-alpha-D-glucosamine 1-phosphate + UTP + H(+) = UDP-N-acetyl-alpha-D-glucosamine + diphosphate [RHEA:13509]

Pathway: LPS lipid A biosynthesis (bacterial outer membrane biogenesis) in Microbacterium sediminis.
